Organism: Populus trichocarpa
Source: MapMan bin assignment (PLAZA 5.0)

Genes assigned to this bin (3):
- LOC18101102 (60S ribosomal protein L26-1)
- LOC7456938 (60S ribosomal protein L26-1)
- LOC7486328 (60S ribosomal protein L26-1)

MapMan bin: Protein biosynthesis > ribosome biogenesis > large ribosomal subunit (LSU) > LSU proteome > component RPL26
Identifier: 17.1.2.1.26
Parent bin: Protein biosynthesis > ribosome biogenesis > large ribosomal subunit (LSU) > LSU proteome
